MapMan bin: Redox homeostasis > enzymatic reactive oxygen scavenging > superoxide dismutase activities > manganese superoxide dismutase (MSD)
Species: Spirodela polyrhiza
Database: MapMan bin assignment (PLAZA 5.0)
Identifier: 10.2.1.2
Parent bin: Redox homeostasis > enzymatic reactive oxygen scavenging > superoxide dismutase activities

Genes assigned to this bin (1):
- Spipo3G0003000
